Organism: Campylobacter lari RM2100. Proteins placed by automatic annotation (unreviewed entries).

Member: tRNA (guanine(46)-N(7))-methyltransferase (EC 2.1.1.33). Genes: trmB (Cla_0611, B9KFV5)
  guanosine(46) in tRNA + S-adenosyl-L-methionine = N(7)-methylguanosine(46) in tRNA + S-adenosyl-L-homocysteine [RHEA:42708]

Pathway: N(7)-methylguanine-tRNA biosynthesis (trna modification) in Campylobacter lari RM2100.
